A KEGG organism pathway
Organism: Thalassoglobus polymorphus (Prokaryotes > Bacteria > Planctomycetota > Thalassoglobus)
Projected from a reference pathway through KEGG orthologs, so not all of it need apply to this organism.

[Reactions]
di-trans,poly-cis-Undecaprenyl diphosphate => di-trans,poly-cis-Undecaprenyl phosphate. di-trans,poly-cis-Undecaprenyl diphosphate + H2O <=> di-trans,poly-cis-Undecaprenyl phosphate + Orthophosphate (R05627, EC 3.6.1.27). Catalysed by undecaprenyl-diphosphatase: uppP (Mal48_19250).
UDP-N-acetyl-D-glucosamine + di-trans,poly-cis-Undecaprenyl phosphate => N-Acetyl-alpha-D-glucosaminyl-diphospho-ditrans,octacis-undecaprenol. UDP-N-acetyl-D-glucosamine + di-trans,poly-cis-Undecaprenyl phosphate <=> N-Acetyl-alpha-D-glucosaminyl-diphospho-ditrans,octacis-undecaprenol + UMP (R12859, EC 2.7.8.33). Catalysed by UDP-GlcNAc:undecaprenyl-phosphate/decaprenyl-phosphate GlcNAc-1-phosphate transferase: Mal48_30290.

This pathway is Teichoic acid biosynthesis - Thalassoglobus polymorphus.
KEGG pathway tpol00552
Class: Metabolism > Glycan biosynthesis and metabolism
